A KEGG organism pathway
Organism: Sphingobacterium oryzagri (Prokaryotes > Bacteria > Bacteroidota > Sphingobacterium)
Derived from the reference map by orthology, which does not show that the pathway is active here.
Only part of this genome's gene assignments is listed here.

[Reactions]
Malonyl-CoA + Acyl-carrier protein => Malonyl-[acyl-carrier protein]. Malonyl-CoA + Acyl-carrier protein <=> CoA + Malonyl-[acyl-carrier protein] (R01626, EC 2.3.1.39). Catalysed by [acyl-carrier-protein] S-malonyltransferase: fabD (PQ465_00570).

Name of this pathway: Mycolic acid biosynthesis - Sphingobacterium oryzagri
KEGG pathway sop00074
Class: Metabolism > Lipid metabolism
